Protein biosynthesis > ribosome biogenesis > large ribosomal subunit (LSU) > LSU processome > 60S ribosomal subunit cytoplasmic maturation > maturation factor (OLI2)
Acer truncatum, MapMan bin assignment (PLAZA 5.0)

Identifier: 17.1.2.2.3.6
Parent bin: Protein biosynthesis > ribosome biogenesis > large ribosomal subunit (LSU) > LSU processome > 60S ribosomal subunit cytoplasmic maturation

Genes assigned to this bin (2):
- Atru.chr2.3736
- Atru.chr2.3741
